A KEGG organism pathway
Organism: Pseudomonas sichuanensis (Prokaryotes > Bacteria > other Gammaproteobacteria > Pseudomonas)
The steps and any description are KEGG's general ones. This genome's genes are matched to them by orthology.

Reaction sequence 1:
(1) Uracil <=> 5,6-Dihydrouracil. 5,6-Dihydrouracil + NAD+ <=> Uracil + NADH + H+ (R00977, EC 1.3.1.1). Catalysed by dihydropyrimidine dehydrogenase (NAD+) subunit PreT: LOY51_16800; dihydropyrimidine dehydrogenase (NAD+) subunit PreA: preA (LOY51_16795).
(2) 5,6-Dihydrouracil <=> 3-Ureidopropionate. 5,6-Dihydrouracil + H2O <=> 3-Ureidopropionate (R02269, EC 3.5.2.2). Catalysed by dihydropyrimidinase: hydA (LOY51_16805).
(3) 3-Ureidopropionate => beta-Alanine. 3-Ureidopropionate + H2O <=> beta-Alanine + CO2 + Ammonia (R00905, EC 3.5.1.6). Catalysed by beta-ureidopropionase / N-carbamoyl-L-amino-acid hydrolase: LOY51_16815, LOY51_16870.
(4) New starting compound: Thymine <=> (R)-5,6-Dihydrothymine. (R)-5,6-Dihydrothymine + NAD+ <=> Thymine + NADH + H+ (R11026, EC 1.3.1.1). Catalysed by dihydropyrimidine dehydrogenase (NAD+) subunit PreT: LOY51_16800; dihydropyrimidine dehydrogenase (NAD+) subunit PreA: preA.
(5) (R)-5,6-Dihydrothymine <=> (R)-3-Ureidoisobutyrate. (R)-5,6-Dihydrothymine + H2O <=> (R)-3-Ureidoisobutyrate (R03055, EC 3.5.2.2). Catalysed by dihydropyrimidinase: hydA.
(6) (R)-3-Ureidoisobutyrate => (R)-3-Amino-2-methylpropanoate. (R)-3-Ureidoisobutyrate + H2O <=> (R)-3-Amino-2-methylpropanoate + CO2 + Ammonia (R04666, EC 3.5.1.6). Catalysed by beta-ureidopropionase / N-carbamoyl-L-amino-acid hydrolase: LOY51_16815, LOY51_16870.

Reaction sequence 2:
(1) UDP => dUDP. dUDP + Thioredoxin disulfide + H2O <=> Thioredoxin + UDP (R02018, EC 1.17.4.1). Catalysed by ribonucleoside-diphosphate reductase alpha chain: LOY51_06475; ribonucleoside-diphosphate reductase beta chain: LOY51_06470.
(2) dUDP <=> dUTP. ATP + dUDP <=> ADP + dUTP (R02331, EC 2.7.4.6). Catalysed by nucleoside-diphosphate kinase: ndk (LOY51_22005).
(3) dUTP => dUMP. dUTP + H2O <=> dUMP + Diphosphate (R02100, EC 3.6.1.23). Catalysed by dUTP diphosphatase: dut (LOY51_26310).
(4) dUMP => dTMP. dUMP + 5,10-Methylenetetrahydrofolate <=> Dihydrofolate + dTMP (R02101, EC 2.1.1.45). Catalysed by thymidylate synthase: LOY51_25695.
(5) dTMP => dTDP. ATP + dTMP <=> ADP + dTDP (R02094, EC 2.7.4.9). Catalysed by dTMP kinase: tmk (LOY51_08035).
(6) dTDP <=> dTTP. ATP + dTDP <=> ADP + dTTP (R02093, EC 2.7.4.6). Catalysed by nucleoside-diphosphate kinase: ndk.

Reaction sequence 3:
(1) UMP <=> UDP. ATP + UMP <=> ADP + UDP (R00158, EC 2.7.4.22). Catalysed by uridylate kinase: pyrH (LOY51_20915).
(2) UDP <=> UTP. ATP + UDP <=> ADP + UTP (R00156, EC 2.7.4.6). Catalysed by nucleoside-diphosphate kinase: ndk.
(3) UTP => CTP. ATP + UTP + Ammonia <=> ADP + Orthophosphate + CTP (R00571, EC 6.3.4.2). Catalysed by CTP synthase: LOY51_20835. Alternatively: ATP + UTP + L-Glutamine + H2O <=> ADP + Orthophosphate + CTP + L-Glutamate (R00573, EC 6.3.4.2). Catalysed by CTP synthase: LOY51_20835.
(4) CTP <=> CDP. ATP + CDP <=> ADP + CTP (R00570, EC 2.7.4.6). Catalysed by nucleoside-diphosphate kinase: ndk.

Reaction sequence 4:
(1) ADP => dADP. dADP + Thioredoxin disulfide + H2O <=> Thioredoxin + ADP (R02017, EC 1.17.4.1). Catalysed by ribonucleoside-diphosphate reductase alpha chain: LOY51_06475; ribonucleoside-diphosphate reductase beta chain: LOY51_06470.
(2) dADP => dATP. ATP + dADP <=> ADP + dATP (R01137, EC 2.7.4.6). Catalysed by nucleoside-diphosphate kinase: ndk.
(3) New starting compound: GDP => dGDP. dGDP + Thioredoxin disulfide + H2O <=> GDP + Thioredoxin (R02019, EC 1.17.4.1). Catalysed by ribonucleoside-diphosphate reductase alpha chain: LOY51_06475; ribonucleoside-diphosphate reductase beta chain: LOY51_06470.
(4) dGDP => dGTP. ATP + dGDP <=> ADP + dGTP (R01857, EC 2.7.4.6). Catalysed by nucleoside-diphosphate kinase: ndk.
(5) New starting compound: CDP => dCDP. dCDP + Thioredoxin disulfide + H2O <=> Thioredoxin + CDP (R02024, EC 1.17.4.1). Catalysed by ribonucleoside-diphosphate reductase alpha chain: LOY51_06475; ribonucleoside-diphosphate reductase beta chain: LOY51_06470.
(6) dCDP <=> dCTP. ATP + dCDP <=> ADP + dCTP (R02326, EC 2.7.4.6). Catalysed by nucleoside-diphosphate kinase: ndk.
(7) New starting compound: UDP => dUDP. Reaction R02018 (LOY51_06475, LOY51_06470), as in step 1 of reaction sequence 2.
(8) dUDP <=> dUTP. Reaction R02331 (ndk), as in step 2 of reaction sequence 2.

Reaction sequence 5:
(1) L-Glutamine => Carbamoyl phosphate. 2 ATP + L-Glutamine + HCO3- + H2O <=> 2 ADP + Orthophosphate + L-Glutamate + Carbamoyl phosphate (R00575, EC 6.3.5.5). Catalysed by carbamoyl-phosphate synthase large subunit: carB (LOY51_03770); carbamoyl-phosphate synthase small subunit: carA (LOY51_03765).
(2) Carbamoyl phosphate => N-Carbamoyl-L-aspartate. Carbamoyl phosphate + L-Aspartate <=> Orthophosphate + N-Carbamoyl-L-aspartate (R01397, EC 2.1.3.2). Catalysed by aspartate carbamoyltransferase catalytic subunit: LOY51_24795.
(3) N-Carbamoyl-L-aspartate <=> (S)-Dihydroorotate. (S)-Dihydroorotate + H2O <=> N-Carbamoyl-L-aspartate (R01993, EC 3.5.2.3). Catalysed by dihydroorotase: pyrC (LOY51_05795), LOY51_12860, LOY51_24800.
(4) (S)-Dihydroorotate <=> Orotate. (S)-Dihydroorotate + Quinone <=> Orotate + Hydroquinone (R01868, EC 1.3.5.2). Catalysed by dihydroorotate dehydrogenase: LOY51_19160.
(5) Orotate + 5-Phospho-alpha-D-ribose 1-diphosphate <=> Orotidine 5'-phosphate. Orotidine 5'-phosphate + Diphosphate <=> Orotate + 5-Phospho-alpha-D-ribose 1-diphosphate (R01870, EC 2.4.2.10). Catalysed by orotate phosphoribosyltransferase: pyrE (LOY51_26345).
(6) Orotidine 5'-phosphate => UMP. Orotidine 5'-phosphate <=> UMP + CO2 (R00965, EC 4.1.1.23). Catalysed by orotidine-5'-phosphate decarboxylase: pyrF (LOY51_07520).

Further reactions:
* 3-Oxopropanoate => 3-Hydroxypropanoate. 3-Hydroxypropanoate + NADP+ <=> 3-Oxopropanoate + NADPH + H+ (R09289, EC 1.1.1.-). Catalysed by 3-hydroxy acid dehydrogenase / malonic semialdehyde reductase: LOY51_24130.
* Uracil => UMP. UMP + Diphosphate <=> Uracil + 5-Phospho-alpha-D-ribose 1-diphosphate (R00966, EC 2.4.2.9). Catalysed by uracil phosphoribosyltransferase: upp (LOY51_22820); pyrimidine operon attenuation protein / uracil phosphoribosyltransferase: pyrR (LOY51_24790).
* UMP => Uridine. UMP + H2O <=> Uridine + Orthophosphate (R00963, EC 3.1.3.5). Catalysed by 5'-nucleotidase: LOY51_16210; 5'/3'-nucleotidase: surE (LOY51_20785).
* UMP => Uracil. UMP + H2O <=> Uracil + D-Ribose 5-phosphate (R12955, EC 3.2.2.10). Catalysed by pyrimidine/purine-5'-nucleotide nucleosidase: ppnN (LOY51_11480).
* Uridine <=> Uracil. Uridine + Orthophosphate <=> Uracil + alpha-D-Ribose 1-phosphate (R01876, EC 2.4.2.2). Catalysed by purine/pyrimidine-nucleoside phosphorylase: LOY51_18955.
* dUMP => dUDP. ATP + dUMP <=> ADP + dUDP (R02098, EC 2.7.4.9). Catalysed by dTMP kinase: tmk.
* dUMP => Deoxyuridine. dUMP + H2O <=> Deoxyuridine + Orthophosphate (R02102, EC 3.1.3.5). Catalysed by 5'-nucleotidase: LOY51_16210; 5'/3'-nucleotidase: surE.
* dTMP => Thymidine. dTMP + H2O <=> Thymidine + Orthophosphate (R01569, EC 3.1.3.5). Catalysed by 5'-nucleotidase: LOY51_16210; 5'/3'-nucleotidase: surE.
* dTMP => Thymine. dTMP + H2O <=> Thymine + 2-Deoxy-D-ribose 1-phosphate (R12956, EC 3.2.2.10). Catalysed by pyrimidine/purine-5'-nucleotide nucleosidase: ppnN.
* Thymidine <=> Thymine + 2-Deoxy-D-ribose 1-phosphate. Thymidine + Orthophosphate <=> Thymine + 2-Deoxy-D-ribose 1-phosphate (R01570, EC 2.4.2.2). Catalysed by purine/pyrimidine-nucleoside phosphorylase: LOY51_18955.
* dTTP => dTMP. dTTP + H2O <=> dTMP + Diphosphate (R11323, EC 3.6.1.9, 3.6.1.-). Catalysed by nucleoside triphosphate diphosphatase: mazG (LOY51_06605); nucleoside triphosphate pyrophosphatase: LOY51_21735.
* UTP => UMP. UTP + H2O <=> UMP + Diphosphate (R00662, EC 3.6.1.9, 3.6.1.-). Catalysed by nucleoside triphosphate diphosphatase: mazG; nucleoside triphosphate pyrophosphatase: LOY51_21735; UTP pyrophosphatase: LOY51_24590.
* CTP => CMP. CTP + H2O <=> CMP + Diphosphate (R00515, EC 3.6.1.9, 3.6.1.-). Catalysed by nucleoside triphosphate diphosphatase: mazG; nucleoside triphosphate pyrophosphatase: LOY51_21735.
* CMP => Cytosine. CMP + H2O <=> Cytosine + D-Ribose 5-phosphate (R00510, EC 3.2.2.10). Catalysed by pyrimidine/purine-5'-nucleotide nucleosidase: ppnN.
* Cytosine => Uracil. Cytosine + H2O <=> Uracil + Ammonia (R00974, EC 3.5.4.1). Catalysed by cytosine/creatinine deaminase: LOY51_10605; cytosine/creatinine deaminase: LOY51_12375.
* Cytosine <=> Cytidine. Cytidine + Orthophosphate <=> Cytosine + alpha-D-Ribose 1-phosphate (R02296, EC 2.4.2.2). Catalysed by purine/pyrimidine-nucleoside phosphorylase: LOY51_18955.
* CMP => Cytidine. CMP + H2O <=> Cytidine + Orthophosphate (R00511, EC 3.1.3.5). Catalysed by 5'-nucleotidase: LOY51_16210; 5'/3'-nucleotidase: surE.
* CMP <=> CDP. ATP + CMP <=> ADP + CDP (R00512, EC 2.7.4.25). Catalysed by CMP/dCMP kinase: cmk (LOY51_07350).
* dCMP => Deoxycytidine. dCMP + H2O <=> Deoxycytidine + Orthophosphate (R01664, EC 3.1.3.5). Catalysed by 5'-nucleotidase: LOY51_16210; 5'/3'-nucleotidase: surE.
* dCMP <=> dCDP. ATP + dCMP <=> ADP + dCDP (R01665, EC 2.7.4.25). Catalysed by CMP/dCMP kinase: cmk.
* 2'-Deoxy-5-hydroxymethylcytidine-5'-diphosphate => 2'-Deoxy-5-hydroxymethylcytidine-5'-triphosphate. 2'-Deoxy-5-hydroxymethylcytidine-5'-diphosphate + ATP <=> 2'-Deoxy-5-hydroxymethylcytidine-5'-triphosphate + ADP (R00139, EC 2.7.4.6). Catalysed by nucleoside-diphosphate kinase: ndk.
* dCTP => dUTP. dCTP + H2O <=> dUTP + Ammonia (R02325, EC 3.5.4.13). Catalysed by dCTP deaminase: dcd (LOY51_05865).
* 5-Methylcytosine => Thymine. 5-Methylcytosine + H2O <=> Thymine + Ammonia (R01411, EC 3.5.4.1). Catalysed by cytosine/creatinine deaminase: LOY51_10605; cytosine/creatinine deaminase: LOY51_12375.
* 3'-UMP => Uridine. 3'-UMP + H2O <=> Uridine + Orthophosphate (R01877, EC 3.1.3.6). Catalysed by 5'/3'-nucleotidase: surE.
* 3'-CMP => Cytidine. 3'-CMP + H2O <=> Cytidine + Orthophosphate (R02370, EC 3.1.3.6). Catalysed by 5'/3'-nucleotidase: surE.

Name of this pathway: Pyrimidine metabolism - Pseudomonas sichuanensis
KEGG pathway psih00240
Class: Metabolism > Nucleotide metabolism

Modules complete in this genome:
* Pyrimidine degradation, uracil => beta-alanine, thymine => 3-aminoisobutanoate (M00046)
* Pyrimidine ribonucleotide biosynthesis, UMP => UDP/UTP,CDP/CTP (M00052)
* Deoxyribonucleotide biosynthesis, ADP/GDP/CDP/UDP => dATP/dGTP/dCTP/dUTP (M00053)
* Pyrimidine deoxyribonucleotide biosynthesis, UDP => dTTP (M00938)
